A KEGG organism pathway
Organism: Cobetia sp. AM6 (Prokaryotes > Bacteria > other Gammaproteobacteria > Cobetia)
The steps and any description are KEGG's general ones. This genome's genes are matched to them by orthology.

Reaction sequence 1:
(1) L-Glutamate => L-Glutamyl-tRNA(Glu). tRNA(Glu) + L-Glutamate + ATP <=> L-Glutamyl-tRNA(Glu) + Diphosphate + AMP (R05578, EC 6.1.1.17). Catalysed by glutamyl-tRNA synthetase: gltX (CLAM6_05100).
(2) L-Glutamyl-tRNA(Glu) => (S)-4-Amino-5-oxopentanoate. L-Glutamyl-tRNA(Glu) + NADPH + H+ <=> (S)-4-Amino-5-oxopentanoate + tRNA(Glu) + NADP+ (R04109, EC 1.2.1.70). Catalysed by glutamyl-tRNA reductase: hemA (CLAM6_06520).
(3) (S)-4-Amino-5-oxopentanoate => 5-Aminolevulinate. 5-Aminolevulinate <=> (S)-4-Amino-5-oxopentanoate (R02272, EC 5.4.3.8). Catalysed by glutamate-1-semialdehyde 2,1-aminomutase: hemL (CLAM6_34820).
(4) 5-Aminolevulinate => Porphobilinogen. 2 5-Aminolevulinate <=> Porphobilinogen + 2 H2O (R00036, EC 4.2.1.24). Catalysed by porphobilinogen synthase: CLAM6_31310.
(5) Porphobilinogen => Hydroxymethylbilane. 4 Porphobilinogen + H2O <=> Hydroxymethylbilane + 4 Ammonia (R00084, EC 2.5.1.61). Catalysed by hydroxymethylbilane synthase: hemC (CLAM6_01400).
(6) Hydroxymethylbilane => Uroporphyrinogen III. Hydroxymethylbilane <=> Uroporphyrinogen III + H2O (R03165, EC 4.2.1.75). Catalysed by uroporphyrinogen-III synthase: hemD (CLAM6_01410).
(7) Uroporphyrinogen III => Coproporphyrinogen III. Uroporphyrinogen III <=> Coproporphyrinogen III + 4 CO2 (R03197, EC 4.1.1.37). Catalysed by uroporphyrinogen decarboxylase: hemE (CLAM6_00530).
(8) Coproporphyrinogen III => Protoporphyrinogen IX. Coproporphyrinogen III + Oxygen <=> Protoporphyrinogen IX + 2 CO2 + 2 H2O (R03220, EC 1.3.3.3). Catalysed by coproporphyrinogen III oxidase: hemF (CLAM6_29590).
(9) Protoporphyrinogen IX => Protoporphyrin. Protoporphyrinogen IX + 3 Acceptor <=> Protoporphyrin + 3 Reduced acceptor (R12605, EC 1.3.99.-). Catalysed by protoporphyrinogen IX oxidase: CLAM6_34800.
(10) Protoporphyrin => Heme. Protoporphyrin + Fe2+ <=> Heme + 2 H+ (R00310, EC 4.98.1.1). Catalysed by protoporphyrin/coproporphyrin ferrochelatase: hemH1 (CLAM6_03370).

Reaction sequence 2:
(1) L-Glutamyl-tRNA(Glu) => (S)-4-Amino-5-oxopentanoate. Reaction R04109 (hemA), as in step 2 of reaction sequence 1.
(2) (S)-4-Amino-5-oxopentanoate => 5-Aminolevulinate. Reaction R02272 (hemL), as in step 3 of reaction sequence 1.
(3) 5-Aminolevulinate => Porphobilinogen. Reaction R00036 (CLAM6_31310), as in step 4 of reaction sequence 1.
(4) Porphobilinogen => Hydroxymethylbilane. Reaction R00084 (hemC), as in step 5 of reaction sequence 1.
(5) Hydroxymethylbilane => Uroporphyrinogen III. Reaction R03165 (hemD), as in step 6 of reaction sequence 1.
(6) Uroporphyrinogen III => Precorrin 2. 2 S-Adenosyl-L-methionine + Uroporphyrinogen III <=> 2 S-Adenosyl-L-homocysteine + Precorrin 2 (R03194, EC 2.1.1.107). Catalysed by uroporphyrin-III C-methyltransferase / precorrin-2 dehydrogenase / sirohydrochlorin ferrochelatase: CLAM6_07850; uroporphyrin-III C-methyltransferase: CLAM6_30280; uroporphyrin-III C-methyltransferase: CLAM6_01420.
(7) Precorrin 2 => Sirohydrochlorin. Precorrin 2 + NAD+ <=> Sirohydrochlorin + NADH + H+ (R03947, EC 1.3.1.76). Catalysed by uroporphyrin-III C-methyltransferase / precorrin-2 dehydrogenase / sirohydrochlorin ferrochelatase: CLAM6_07850.
(8) Sirohydrochlorin => Siroheme. Siroheme + 2 H+ <=> Fe2+ + Sirohydrochlorin (R02864, EC 4.99.1.4). Catalysed by uroporphyrin-III C-methyltransferase / precorrin-2 dehydrogenase / sirohydrochlorin ferrochelatase: CLAM6_07850.

Further reactions:
* Sirohydrochlorin => Cobalt-sirohydrochlorin. Sirohydrochlorin + Cobalt ion <=> Cobalt-sirohydrochlorin + 2 H+ (R05807, EC 4.99.1.3). Catalysed by sirohydrochlorin cobaltochelatase: CLAM6_33090.
* Hydrogenobyrinate a,c diamide => Cob(II)yrinate a,c diamide. Hydrogenobyrinate a,c diamide + Cobalt ion + ATP + H2O <=> Cob(II)yrinate a,c diamide + Orthophosphate + ADP + H+ (R05227, EC 6.6.1.2). Catalysed by cobaltochelatase CobS: CLAM6_25600; cobaltochelatase CobT: CLAM6_25610.
* Cob(II)yrinate a,c diamide => Adenosyl cobyrinate a,c diamide. 2 ATP + 2 Cob(II)yrinate a,c diamide + [Reduced NADPH---hemoprotein reductase] <=> 2 Triphosphate + 2 Adenosyl cobyrinate a,c diamide + [Oxidized NADPH---hemoprotein reductase] (R12184, EC 2.5.1.17). Catalysed by cob(I)alamin adenosyltransferase: CLAM6_07770.
* Coproporphyrin III => Fe-coproporphyrin III. Fe-coproporphyrin III + 2 H+ <=> Coproporphyrin III + Fe2+ (R11329, EC 4.99.1.9). Catalysed by protoporphyrin/coproporphyrin ferrochelatase: hemH1.
* Cob(I)yrinate a,c diamide => Adenosyl cobyrinate a,c diamide. Cob(I)yrinate a,c diamide + ATP <=> Adenosyl cobyrinate a,c diamide + Triphosphate (R05220, EC 2.5.1.17). Catalysed by cob(I)alamin adenosyltransferase: CLAM6_07770.
* Uroporphyrinogen I => Coproporphyrinogen I. Uroporphyrinogen I <=> Coproporphyrinogen I + 4 CO2 (R04972, EC 4.1.1.37). Catalysed by uroporphyrinogen decarboxylase: hemE.
* Fe2+ => Fe3+. Oxygen + 4 Fe2+ + 4 H+ <=> 4 Fe3+ + 2 H2O (R00078, EC 1.16.3.1). Catalysed by bacterioferritin: CLAM6_03010.
* Heme => Heme O. Heme + H2O + trans,trans-Farnesyl diphosphate <=> Heme O + Diphosphate (R07411, EC 2.5.1.141). Catalysed by heme o synthase: cyoE (CLAM6_04520).
* Heme O => Heme A. Heme O + H2O + 2 Acceptor <=> Heme A + 2 Reduced acceptor (R07412, EC 1.17.99.9). Catalysed by heme a synthase: CLAM6_09640.
* Cob(I)alamin => Cobamide coenzyme. ATP + Cob(I)alamin <=> Triphosphate + Cobamide coenzyme (R01492, EC 2.5.1.17). Catalysed by cob(I)alamin adenosyltransferase: CLAM6_07770.
* Cobinamide => Adenosyl cobinamide. ATP + Cobinamide <=> Triphosphate + Adenosyl cobinamide (R07268, EC 2.5.1.17). Catalysed by cob(I)alamin adenosyltransferase: CLAM6_07770.

Name of this pathway: Porphyrin metabolism - Cobetia sp. AM6
KEGG pathway cobe00860
Class: Metabolism > Metabolism of cofactors and vitamins

Porphyrins are a group of chemical compounds with the backbone ring structure consisting of four linked pyrrole units. Metal complexes of porphyrins, as well as those of corrinoids with the one-carbon shorter ring structure, play important biological roles. They include iron-containing heme, magnesium-containing chlorophyll, nickel-containing coenzyme F430 and cobalt-containing cobamide (such as vitamin B12 coenzyme) as shown in this map.

Modules complete in this genome:
* Heme biosynthesis, plants and bacteria, glutamate => heme (M00121)
* Siroheme biosynthesis, glutamyl-tRNA => siroheme (M00846)
